Organism: Teichococcus deserti. Proteins placed by automatic annotation (unreviewed entries).

Sub-pathway: 5-phospho-alpha-D-ribose 1-diphosphate from D-ribose 5-phosphate (route I)
Step 1 of 1: ribose-phosphate diphosphokinase (EC 2.7.6.1). Genes: prs (BKE38_17370, A0A1V2H0M6)
  D-ribose 5-phosphate + ATP = 5-phospho-alpha-D-ribose 1-diphosphate + AMP + H(+) [RHEA:15609]

Sub-pathway: 5-phospho-alpha-D-ribose 1-diphosphate from D-ribose 5-phosphate (route II)
Step 3 of 3: ribose 1,5-bisphosphate phosphokinase (EC 2.7.4.23). Genes: phnN (BKE38_04250, A0A1V2H691)
  alpha-D-ribose 1,5-bisphosphate + ATP = 5-phospho-alpha-D-ribose 1-diphosphate + ADP [RHEA:20109]

Pathway: 5-phospho-alpha-D-ribose 1-diphosphate biosynthesis (metabolic intermediate biosynthesis) in Teichococcus deserti.
